Biotin biosynthesis in Nitratidesulfovibrio vulgaris str. Hildenborough

Class: Cofactor biosynthesis. Proteins placed by automatic annotation (unreviewed entries).

Sub-pathway: biotin from 7,8-diaminononanoate
Step 1 of 2: dethiobiotin synthase (EC 6.3.3.3). Genes: bioD (DVU_2565, Q728N8)
  (7R,8S)-7,8-diammoniononanoate + CO2 + ATP = (4R,5S)-dethiobiotin + ADP + phosphate + 3 H(+) [RHEA:15805]
  (7R,8S)-8-amino-7-(carboxyamino)nonanoate + ATP = (4R,5S)-dethiobiotin + ADP + phosphate + H(+) [RHEA:63684]
